1,6-anhydro-N-acetylmuramate degradation in Vreelandella azerica

Class: Amino-sugar metabolism. Proteins placed by automatic annotation (unreviewed entries).

Member: anhydro-N-acetylmuramic acid kinase (EC 2.7.1.170). Genes: anmK (HLB35_05695, A0A7Y3TX63)
  1,6-anhydro-N-acetyl-beta-muramate + ATP + H2O = N-acetyl-D-muramate 6-phosphate + ADP + H(+) [RHEA:24952]
